EMBL GEMs Nitrosococcus watsonii C 113: Transport, Inner Membrane
Organism: Nitrosococcus watsonii C 113
90 reactions and 23 genes.
The model file names no subsystems; reactions are grouped by the subsystem or pathway that their identifiers have in BiGG, VMH, KEGG or MetaCyc, so a group may be only a fragment of its pathway.

1. 2-Acyl-sn-glycero-3-phosphoethanolamine (n-C12:0) transporter via facilitated diffusion (periplasm) (2AGPE120tipp)
   2-Acyl-sn-glycero-3-phosphoethanolamine (n-C12:0) [periplasm] → 2-Acyl-sn-glycero-3-phosphoethanolamine (n-C12:0) [cytosol]

2. 2-Acyl-sn-glycero-3-phosphoethanolamine (n-C14:0) transporter via facilitated diffusion (periplasm) (2AGPE140tipp)
   2-Acyl-sn-glycero-3-phosphoethanolamine (n-C14:0) [periplasm] → 2-Acyl-sn-glycero-3-phosphoethanolamine (n-C14:0) [cytosol]

3. 2-Acyl-sn-glycero-3-phosphoethanolamine (n-C14:1) transporter via facilitated diffusion (periplasm) (2AGPE141tipp)
   2-Acyl-sn-glycero-3-phosphoethanolamine (n-C14:1) [periplasm] → 2-Acyl-sn-glycero-3-phosphoethanolamine (n-C14:1) [cytosol]

4. 2-Acyl-sn-glycero-3-phosphoethanolamine (n-C16:1) transporter via facilitated diffusion (periplasm) (2AGPE161tipp)
   2-Acyl-sn-glycero-3-phosphoethanolamine (n-C16:1) [periplasm] → 2-Acyl-sn-glycero-3-phosphoethanolamine (n-C16:1) [cytosol]

5. 2-Acyl-sn-glycero-3-phosphoethanolamine (n-C18:1) transporter via facilitated diffusion (periplasm) (2AGPE181tipp)
   2-Acyl-sn-glycero-3-phosphoethanolamine (n-C18:1) [periplasm] → 2-Acyl-sn-glycero-3-phosphoethanolamine (n-C18:1) [cytosol]

6. 2-Acyl-sn-glycero-3-phosphoglycerol (n-C12:0) transporter via facilitated diffusion (periplasm) (2AGPG120tipp)
   2-Acyl-sn-glycero-3-phosphoglycerol (n-C12:0) [periplasm] → 2-Acyl-sn-glycero-3-phosphoglycerol (n-C12:0) [cytosol]

7. 2-Acyl-sn-glycero-3-phosphoglycerol (n-C14:0) transporter via facilitated diffusion (periplasm) (2AGPG140tipp)
   2-Acyl-sn-glycero-3-phosphoglycerol (n-C14:0) [periplasm] → 2-Acyl-sn-glycero-3-phosphoglycerol (n-C14:0) [cytosol]

8. 2-Acyl-sn-glycero-3-phosphoglycerol (n-C14:1) transporter via facilitated diffusion (periplasm) (2AGPG141tipp)
   2-Acyl-sn-glycero-3-phosphoglycerol (n-C14:1) [periplasm] → 2-Acyl-sn-glycero-3-phosphoglycerol (n-C14:1) [cytosol]

9. 2-Acyl-sn-glycero-3-phosphoglycerol (n-C16:0) transporter via facilitated diffusion (periplasm) (2AGPG160tipp)
   2-Acyl-sn-glycero-3-phosphoglycerol (n-C16:0) [periplasm] → 2-Acyl-sn-glycero-3-phosphoglycerol (n-C16:0) [cytosol]

10. 2-Acyl-sn-glycero-3-phosphoglycerol (n-C16:1) transporter via facilitated diffusion (periplasm) (2AGPG161tipp)
   2-Acyl-sn-glycero-3-phosphoglycerol (n-C16:1) [periplasm] → 2-Acyl-sn-glycero-3-phosphoglycerol (n-C16:1) [cytosol]

11. 2-Acyl-sn-glycero-3-phosphoglycerol (n-C18:0) transporter via facilitated diffusion (periplasm) (2AGPG180tipp)
   2-Acyl-sn-glycero-3-phosphoglycerol (n-C18:0) [periplasm] → 2-Acyl-sn-glycero-3-phosphoglycerol (n-C18:0) [cytosol]

12. 2-Acyl-sn-glycero-3-phosphoglycerol (n-C18:1) transporter via facilitated diffusion (periplasm) (2AGPG181tipp)
   2-Acyl-sn-glycero-3-phosphoglycerol (n-C18:1) [periplasm] → 2-Acyl-sn-glycero-3-phosphoglycerol (n-C18:1) [cytosol]

13. Arginine/agmatine antiport (periplasm) (ARGAGMt7pp)
   Agmatine [cytosol] + L-Arginine [periplasm] ⇌ L-Arginine [cytosol] + Agmatine [periplasm]

14. Calcium transport via ABC system (periplasm) (CA2abcpp), EC 3.6.3.8
   ATP [cytosol] + H2O [cytosol] + Calcium [periplasm] → ADP [cytosol] + Calcium [cytosol] + H+ [cytosol] + Phosphate [cytosol]
   Genes: WP_013220650.1

15. CO2 transporter via diffusion (periplasm) (CO2tpp)
   CO2 [periplasm] ⇌ CO2 [cytosol]
   Genes: none (spontaneous)

16. D-carnitine outward transport (H+ antiport) (CRNDt2rpp)
   D-Carnitine [periplasm] + H+ [periplasm] ⇌ D-Carnitine [cytosol] + H+ [cytosol]
   Genes: WP_013220558.1

17. L-carnitine outward transport (H+ antiport) (CRNt2rpp)
   L-Carnitine [periplasm] + H+ [periplasm] ⇌ L-Carnitine [cytosol] + H+ [cytosol]
   Genes: WP_013220558.1

18. Crotonobetaine transport via ABC system (periplasm) (CTBTabcpp)
   ATP [cytosol] + H2O [cytosol] + Crotonobetaine [periplasm] → ADP [cytosol] + Crotonobetaine [cytosol] + H+ [cytosol] + Phosphate [cytosol]

19. Cronobetaine outward transport (H+ antiport) (CTBTt2rpp)
   Crotonobetaine [periplasm] + H+ [periplasm] ⇌ Crotonobetaine [cytosol] + H+ [cytosol]
   Genes: WP_013220558.1

20. Copper transport via ABC system (periplasm) (CUabcpp), EC 3.6.3.4
   ATP [cytosol] + H2O [cytosol] + Cu2+ [periplasm] → ADP [cytosol] + Cu2+ [cytosol] + H+ [cytosol] + Phosphate [cytosol]

21. D-alanine transport in via proton symport (periplasm) (DALAt2pp)
   D-Alanine [periplasm] + H+ [periplasm] → D-Alanine [cytosol] + H+ [cytosol]

22. Ethanol reversible transport via diffusion (periplasm) (ETOHtrpp)
   Ethanol [periplasm] ⇌ Ethanol [cytosol]
   Genes: none (spontaneous)

23. Fatty-acid--CoA ligase (isobutanoate transport via vectoral Co-A coupling) (FACOAL40It2pp)
   ATP [cytosol] + CoA [cytosol] + H+ [periplasm] + Isobutyrate [periplasm] → AMP [cytosol] + H+ [cytosol] + Diphosphate [cytosol] + Isobutyryl-CoA [cytosol]
   Genes: WP_013220710.1

24. Fatty-acid--CoA ligase (butanoate transport via vectoral Co-A coupling) (FACOAL40t2pp)
   ATP [cytosol] + CoA [cytosol] + Butyrate (n-C4:0) [periplasm] + H+ [periplasm] → AMP [cytosol] + Butanoyl-CoA [cytosol] + H+ [cytosol] + Diphosphate [cytosol]
   Genes: WP_013220710.1

25. Fatty-acid--CoA ligase (isovalerate transport via vectoral Co-A coupling) (FACOAL50It2pp)
   ATP [cytosol] + CoA [cytosol] + H+ [periplasm] + 3-Methylbutanoic acid [periplasm] → AMP [cytosol] + H+ [cytosol] + Diphosphate [cytosol] + Isovaleryl-CoA [cytosol]
   Genes: WP_013220710.1

26. Iron (II) transport via ABC system (GTP) (periplasm) (FE2Gabcpp)
   GTP [cytosol] + H2O [cytosol] + Fe2+ [periplasm] → Fe2+ [cytosol] + GDP [cytosol] + H+ [cytosol] + Phosphate [cytosol]
   Genes: WP_013219738.1

27. Iron (III) transport via ABC system (GTP) (periplasm) (FE3Gabcpp)
   GTP [cytosol] + H2O [cytosol] + Fe3+ [periplasm] → Fe3+ [cytosol] + GDP [cytosol] + H+ [cytosol] + Phosphate [cytosol]
   Genes: WP_013219738.1

28. Enterochelin transport2 via ABC system periplasm (FEENTER2tpp)
   ATP [cytosol] + Enterochelin [cytosol] + H2O [cytosol] → ADP [cytosol] + H+ [cytosol] + Phosphate [cytosol] + Enterochelin [periplasm]
   Genes: WP_013219190.1

29. D-glucuronate transport via proton symport, reversible (periplasm) (GLCURt2rpp)
   D-Glucuronate [periplasm] + H+ [periplasm] ⇌ D-Glucuronate [cytosol] + H+ [cytosol]

30. L-glutamate transport via proton symport, reversible (periplasm) (GLUt2rpp)
   L-Glutamate [periplasm] + H+ [periplasm] ⇌ L-Glutamate [cytosol] + H+ [cytosol]
   Genes: WP_013220358.1

31. Glycine betaine transport via proton symport (periplasm) (GLYBt2pp)
   Glycine betaine [periplasm] + H+ [periplasm] → Glycine betaine [cytosol] + H+ [cytosol]
   Genes: WP_013220558.1

32. Glycolate transport via proton symport, reversible (periplasm) (GLYCLTt2rpp)
   Glycolate [periplasm] + H+ [periplasm] ⇌ Glycolate [cytosol] + H+ [cytosol]
   Genes: WP_013220548.1

33. Glycerol transport via channel (periplasm) (GLYCtpp)
   Glycerol [cytosol] ⇌ Glycerol [periplasm]
   Genes: none (spontaneous)

34. Reduced glutathione via ABC system (periplasm) (GTHRDabcpp)
   ATP [cytosol] + H2O [cytosol] + Reduced glutathione [periplasm] → ADP [cytosol] + Reduced glutathione [cytosol] + H+ [cytosol] + Phosphate [cytosol]
   Genes: (WP_013219396.1 and WP_013219399.1 and WP_013219948.1 and WP_013219949.1) or (WP_013219396.1 and WP_013219948.1 and WP_013219949.1 and WP_013220244.1)

35. Guanine transport via diffusion (periplasm) (GUAtpp)
   Guanine [periplasm] ⇌ Guanine [cytosol]

36. H2O transport via diffusion (periplasm) (H2Otpp)
   H2O [periplasm] ⇌ H2O [cytosol]
   Genes: none (spontaneous)

37. H2s transport (periplasm) (H2St1pp)
   Hydrogen sulfide [cytosol] → Hydrogen sulfide [periplasm]
   Genes: none (spontaneous)

38. Hydrogen transport diffusion (periplasm) (H2tpp)
   H2 [periplasm] ⇌ H2 [cytosol]
   Genes: none (spontaneous)

39. KDO(2)-lipid IV A transport via ABC system (periplasm) (K2L4Aabcpp)
   ATP [cytosol] + H2O [cytosol] + KDO(2)-lipid IV(A) [cytosol] → ADP [cytosol] + H+ [cytosol] + Phosphate [cytosol] + KDO(2)-lipid IV(A) [periplasm]
   Genes: WP_013219516.1 or WP_013221755.1

40. Methanol reversible transport via diffusion (periplasm) (MEOHtrpp)
   Methanol [periplasm] ⇌ Methanol [cytosol]
   Genes: none (spontaneous)

41. Oxalate:Formate antiporter (periplasm) (OXFOt4pp)
   Formate [cytosol] + Oxalate [periplasm] ⇌ Oxalate [cytosol] + Formate [periplasm]

42. Phosphatidate transport via ABC system (n-C12:0, periplasm) (PA120abcpp)
   ATP [cytosol] + H2O [cytosol] + 1,2-didodecanoyl-sn-glycerol 3-phosphate [cytosol] → ADP [cytosol] + H+ [cytosol] + Phosphate [cytosol] + 1,2-didodecanoyl-sn-glycerol 3-phosphate [periplasm]
   Genes: WP_013219516.1 or WP_013221755.1

43. Phosphatidate transport via ABC system (n-C14:0, periplasm) (PA140abcpp)
   ATP [cytosol] + H2O [cytosol] + 1,2-ditetradecanoyl-sn-glycerol 3-phosphate [cytosol] → ADP [cytosol] + H+ [cytosol] + Phosphate [cytosol] + 1,2-ditetradecanoyl-sn-glycerol 3-phosphate [periplasm]
   Genes: WP_013219516.1 or WP_013221755.1

44. Phosphatidate transport via ABC system (n-C14:1, periplasm) (PA141abcpp)
   ATP [cytosol] + H2O [cytosol] + 1,2-ditetradec-7-enoyl-sn-glycerol 3-phosphate [cytosol] → ADP [cytosol] + H+ [cytosol] + Phosphate [cytosol] + 1,2-ditetradec-7-enoyl-sn-glycerol 3-phosphate [periplasm]
   Genes: WP_013219516.1 or WP_013221755.1

45. Phosphatidate transport via ABC system (n-C16:0, periplasm) (PA160abcpp)
   ATP [cytosol] + H2O [cytosol] + 1,2-dihexadecanoyl-sn-glycerol 3-phosphate [cytosol] → ADP [cytosol] + H+ [cytosol] + Phosphate [cytosol] + 1,2-dihexadecanoyl-sn-glycerol 3-phosphate [periplasm]
   Genes: WP_013219516.1 or WP_013221755.1

46. Phosphatidate transport via ABC system (n-C16:1, periplasm) (PA161abcpp)
   ATP [cytosol] + H2O [cytosol] + 1,2-dihexadec-9-enoyl-sn-glycerol 3-phosphate [cytosol] → ADP [cytosol] + H+ [cytosol] + Phosphate [cytosol] + 1,2-dihexadec-9-enoyl-sn-glycerol 3-phosphate [periplasm]
   Genes: WP_013219516.1 or WP_013221755.1

47. Phosphatidate transport via ABC system (n-C18:0, periplasm) (PA180abcpp)
   ATP [cytosol] + H2O [cytosol] + 1,2-dioctadecanoyl-sn-glycerol 3-phosphate [cytosol] → ADP [cytosol] + H+ [cytosol] + Phosphate [cytosol] + 1,2-dioctadecanoyl-sn-glycerol 3-phosphate [periplasm]
   Genes: WP_013219516.1 or WP_013221755.1

48. Phosphatidate transport via ABC system (n-C18:1, periplasm) (PA181abcpp)
   ATP [cytosol] + H2O [cytosol] + 1,2-dioctadec-11-enoyl-sn-glycerol 3-phosphate [cytosol] → ADP [cytosol] + H+ [cytosol] + Phosphate [cytosol] + 1,2-dioctadec-11-enoyl-sn-glycerol 3-phosphate [periplasm]
   Genes: WP_013219516.1 or WP_013221755.1

49. Phosphatidylethanolamine transport via ABC system (n-C12:0, periplasm) (PE120abcpp)
   ATP [cytosol] + H2O [cytosol] + Phosphatidylethanolamine (didodecanoyl, n-C12:0) [cytosol] → ADP [cytosol] + H+ [cytosol] + Phosphate [cytosol] + Phosphatidylethanolamine (didodecanoyl, n-C12:0) [periplasm]
   Genes: WP_013219516.1 or WP_013221755.1

50. Phosphatidylethanolamine transport via ABC system (n-C14:0, periplasm) (PE140abcpp)
   ATP [cytosol] + H2O [cytosol] + Phosphatidylethanolamine (ditetradecanoyl, n-C14:0) [cytosol] → ADP [cytosol] + H+ [cytosol] + Phosphate [cytosol] + Phosphatidylethanolamine (ditetradecanoyl, n-C14:0) [periplasm]
   Genes: WP_013219516.1 or WP_013221755.1

51. Phosphatidylethanolamine transport via ABC system (n-C14:1, periplasm) (PE141abcpp)
   ATP [cytosol] + H2O [cytosol] + Phosphatidylethanolamine (ditetradec-7-enoyl, n-C14:1) [cytosol] → ADP [cytosol] + H+ [cytosol] + Phosphate [cytosol] + Phosphatidylethanolamine (ditetradec-7-enoyl, n-C14:1) [periplasm]
   Genes: WP_013219516.1 or WP_013221755.1

52. Phosphatidylethanolamine transport via ABC system (n-C16:0, periplasm) (PE160abcpp)
   ATP [cytosol] + H2O [cytosol] + Phosphatidylethanolamine (dihexadecanoyl, n-C16:0) [cytosol] → ADP [cytosol] + H+ [cytosol] + Phosphate [cytosol] + Phosphatidylethanolamine (dihexadecanoyl, n-C16:0) [periplasm]
   Genes: WP_013219516.1 or WP_013221755.1

53. Phosphatidylethanolamine transport via ABC system (n-C16:1, periplasm) (PE161abcpp)
   ATP [cytosol] + H2O [cytosol] + Phosphatidylethanolamine (dihexadec-9enoyl, n-C16:1) [cytosol] → ADP [cytosol] + H+ [cytosol] + Phosphate [cytosol] + Phosphatidylethanolamine (dihexadec-9enoyl, n-C16:1) [periplasm]
   Genes: WP_013219516.1 or WP_013221755.1

54. Phosphatidylethanolamine transport via ABC system (n-C18:0, periplasm) (PE180abcpp)
   ATP [cytosol] + H2O [cytosol] + Phosphatidylethanolamine (dioctadecanoyl, n-C18:0) [cytosol] → ADP [cytosol] + H+ [cytosol] + Phosphate [cytosol] + Phosphatidylethanolamine (dioctadecanoyl, n-C18:0) [periplasm]
   Genes: WP_013219516.1 or WP_013221755.1

55. Phosphatidylethanolamine transport via ABC system (n-C18:1, periplasm) (PE181abcpp)
   ATP [cytosol] + H2O [cytosol] + Phosphatidylethanolamine (dioctadec-11-enoyl, n-C18:1) [cytosol] → ADP [cytosol] + H+ [cytosol] + Phosphate [cytosol] + Phosphatidylethanolamine (dioctadec-11-enoyl, n-C18:1) [periplasm]
   Genes: WP_013219516.1 or WP_013221755.1

56. Phosphatidylglycerol transport via ABC system (n-C12:0, periplasm) (PG120abcpp)
   ATP [cytosol] + H2O [cytosol] + Phosphatidylglycerol (didodecanoyl, n-C12:0) [cytosol] → ADP [cytosol] + H+ [cytosol] + Phosphate [cytosol] + Phosphatidylglycerol (didodecanoyl, n-C12:0) [periplasm]
   Genes: WP_013219516.1 or WP_013221755.1

57. Phosphatidylglycerol transport via ABC system (n-C14:0, periplasm) (PG140abcpp)
   ATP [cytosol] + H2O [cytosol] + Phosphatidylglycerol (ditetradecanoyl, n-C14:0) [cytosol] → ADP [cytosol] + H+ [cytosol] + Phosphate [cytosol] + Phosphatidylglycerol (ditetradecanoyl, n-C14:0) [periplasm]
   Genes: WP_013219516.1 or WP_013221755.1

58. Phosphatidylglycerol transport via ABC system (n-C14:1, periplasm) (PG141abcpp)
   ATP [cytosol] + H2O [cytosol] + Phosphatidylglycerol (ditetradec-7-enoyl, n-C14:1) [cytosol] → ADP [cytosol] + H+ [cytosol] + Phosphate [cytosol] + Phosphatidylglycerol (ditetradec-7-enoyl, n-C14:1) [periplasm]
   Genes: WP_013219516.1 or WP_013221755.1

59. Phosphatidylglycerol transport via ABC system (n-C16:0, periplasm) (PG160abcpp)
   ATP [cytosol] + H2O [cytosol] + Phosphatidylglycerol (dihexadecanoyl, n-C16:0) [cytosol] → ADP [cytosol] + H+ [cytosol] + Phosphate [cytosol] + Phosphatidylglycerol (dihexadecanoyl, n-C16:0) [periplasm]
   Genes: WP_013219516.1 or WP_013221755.1

60. Phosphatidylglycerol transport via ABC system (n-C16:1, periplasm) (PG161abcpp)
   ATP [cytosol] + H2O [cytosol] + Phosphatidylglycerol (dihexadec-9-enoyl, n-C16:1) [cytosol] → ADP [cytosol] + H+ [cytosol] + Phosphate [cytosol] + Phosphatidylglycerol (dihexadec-9-enoyl, n-C16:1) [periplasm]
   Genes: WP_013219516.1 or WP_013221755.1

61. Phosphatidylglycerol transport via ABC system (n-C18:0, periplasm) (PG180abcpp)
   ATP [cytosol] + H2O [cytosol] + Phosphatidylglycerol (dioctadecanoyl, n-C18:0) [cytosol] → ADP [cytosol] + H+ [cytosol] + Phosphate [cytosol] + Phosphatidylglycerol (dioctadecanoyl, n-C18:0) [periplasm]
   Genes: WP_013219516.1 or WP_013221755.1

62. Phosphatidylglycerol transport via ABC system (n-C18:1, periplasm) (PG181abcpp)
   ATP [cytosol] + H2O [cytosol] + Phosphatidylglycerol (dioctadec-11-enoyl, n-C18:1) [cytosol] → ADP [cytosol] + H+ [cytosol] + Phosphate [cytosol] + Phosphatidylglycerol (dioctadec-11-enoyl, n-C18:1) [periplasm]
   Genes: WP_013219516.1 or WP_013221755.1

63. Phosphatidylglycerophosphate transport via ABC system (n-C12:0, periplasm) (PGP120abcpp)
   ATP [cytosol] + H2O [cytosol] + Phosphatidylglycerophosphate (didodecanoyl, n-C12:0) [cytosol] → ADP [cytosol] + H+ [cytosol] + Phosphate [cytosol] + Phosphatidylglycerophosphate (didodecanoyl, n-C12:0) [periplasm]
   Genes: WP_013219516.1 or WP_013221755.1

64. Phosphatidylglycerophosphate transport via ABC system (n-C14:0, periplasm) (PGP140abcpp)
   ATP [cytosol] + H2O [cytosol] + Phosphatidylglycerophosphate (ditetradecanoyl, n-C14:0) [cytosol] → ADP [cytosol] + H+ [cytosol] + Phosphate [cytosol] + Phosphatidylglycerophosphate (ditetradecanoyl, n-C14:0) [periplasm]
   Genes: WP_013219516.1 or WP_013221755.1

65. Phosphatidylglycerophosphate transport via ABC system (n-C14:1, periplasm) (PGP141abcpp)
   ATP [cytosol] + H2O [cytosol] + Phosphatidylglycerophosphate (ditetradec-7-enoyl, n-C14:1) [cytosol] → ADP [cytosol] + H+ [cytosol] + Phosphate [cytosol] + Phosphatidylglycerophosphate (ditetradec-7-enoyl, n-C14:1) [periplasm]
   Genes: WP_013219516.1 or WP_013221755.1

66. Phosphatidylglycerophosphate transport via ABC system (n-C16:0, periplasm) (PGP160abcpp)
   ATP [cytosol] + H2O [cytosol] + Phosphatidylglycerophosphate (dihexadecanoyl, n-C16:0) [cytosol] → ADP [cytosol] + H+ [cytosol] + Phosphate [cytosol] + Phosphatidylglycerophosphate (dihexadecanoyl, n-C16:0) [periplasm]
   Genes: WP_013219516.1 or WP_013221755.1

67. Phosphatidylglycerophosphate transport via ABC system (n-C16:1, periplasm) (PGP161abcpp)
   ATP [cytosol] + H2O [cytosol] + Phosphatidylglycerophosphate (dihexadec-9-enoyl, n-C16:1) [cytosol] → ADP [cytosol] + H+ [cytosol] + Phosphate [cytosol] + Phosphatidylglycerophosphate (dihexadec-9-enoyl, n-C16:1) [periplasm]
   Genes: WP_013219516.1 or WP_013221755.1

68. Phosphatidylglycerophosphate transport via ABC system (n-C18:0, periplasm) (PGP180abcpp)
   ATP [cytosol] + H2O [cytosol] + Phosphatidylglycerophosphate (dioctadecanoyl, n-C18:0) [cytosol] → ADP [cytosol] + H+ [cytosol] + Phosphate [cytosol] + Phosphatidylglycerophosphate (dioctadecanoyl, n-C18:0) [periplasm]
   Genes: WP_013219516.1 or WP_013221755.1

69. Phosphatidylglycerophosphate transport via ABC system (n-C18:1, periplasm) (PGP181abcpp)
   ATP [cytosol] + H2O [cytosol] + Phosphatidylglycerophosphate (dioctadec-11-enoyl, n-C18:1) [cytosol] → ADP [cytosol] + H+ [cytosol] + Phosphate [cytosol] + Phosphatidylglycerophosphate (dioctadec-11-enoyl, n-C18:1) [periplasm]
   Genes: WP_013219516.1 or WP_013221755.1

70. Inorganic diphosphatase (one proton translocation) (periplasm) (PPA_1pp), EC 3.6.1.1
   H2O [cytosol] + Diphosphate [cytosol] → 2 Phosphate [cytosol] + H+ [periplasm]
   Genes: WP_013220665.1

71. Na+/Propionate symporter (periplasm) (PPAt4pp)
   Sodium [periplasm] + Propionate (n-C3:0) [periplasm] → Sodium [cytosol] + Propionate (n-C3:0) [cytosol]
   Genes: WP_013220552.1

72. 3-phenylpropionate transport via proton symport, reversible (periplasm) (PPPNt2rpp)
   H+ [periplasm] + Phenylpropanoate [periplasm] ⇌ H+ [cytosol] + Phenylpropanoate [cytosol]
   Genes: WP_013219366.1

73. L-Prolinylglycine (Pro-Gly) transport via ABC system (periplasm) (PROGLYabcpp)
   ATP [cytosol] + H2O [cytosol] + L-Prolinylglycine [periplasm] → ADP [cytosol] + H+ [cytosol] + Phosphate [cytosol] + L-Prolinylglycine [cytosol]

74. L-proline reversible transport via proton symport (periplasm) (PROt2rpp)
   H+ [periplasm] + L-Proline [periplasm] ⇌ H+ [cytosol] + L-Proline [cytosol]
   Genes: WP_013220558.1

75. Na+/Proline-L symporter (periplasm) (PROt4pp)
   Sodium [periplasm] + L-Proline [periplasm] → Sodium [cytosol] + L-Proline [cytosol]
   Genes: WP_013220552.1

76. Salmochelin S4 transport via ABC system periplasm (SALCHS4abcpp)
   ATP [cytosol] + H2O [cytosol] + Salmochelin-S4 [cytosol] → ADP [cytosol] + H+ [cytosol] + Phosphate [cytosol] + Salmochelin-S4 [periplasm]
   Genes: WP_013219190.1

77. Spermidine transport out via proton antiport (periplasm) (SPMDt3pp)
   Spermidine [cytosol] + H+ [periplasm] → H+ [cytosol] + Spermidine [periplasm]
   Genes: WP_013221360.1

78. Taurine transport via ABC system (periplasm) (TAURabcpp), EC 3.6.3.36
   ATP [cytosol] + H2O [cytosol] + Taurine [periplasm] → ADP [cytosol] + H+ [cytosol] + Phosphate [cytosol] + Taurine [cytosol]

79. UHBZ1t LPAREN pp RPAREN (UHBZ1t_pp)
   H+ [periplasm] + 4-Hydroxybenzoate [periplasm] ⇌ 4-Hydroxybenzoate [cytosol] + H+ [cytosol]

80. Urea transport via facilitate diffusion (periplasm) (UREAtpp)
   Urea [periplasm] ⇌ Urea [cytosol]
   Genes: WP_013219288.1

81. L-arabinose transport via proton symport (periplasm) (ARBt2rpp)
   L-Arabinose [periplasm] + H+ [periplasm] ⇌ L-Arabinose [cytosol] + H+ [cytosol]

82. L-arabinose transport via proton antiport (periplasm) (ARBt3ipp)
   L-Arabinose [cytosol] + H+ [periplasm] → H+ [cytosol] + L-Arabinose [periplasm]
   Genes: WP_013221343.1

83. D-arabinose transport via proton symport (periplasm) (DARBt2rpp)
   H+ [periplasm] + D Arabinose [periplasm] → H+ [cytosol] + D Arabinose [cytosol]

84. D-arabinose transport via proton antiport (periplasm) (DARBt3ipp)
   H+ [periplasm] + D Arabinose [cytosol] → H+ [cytosol] + D Arabinose [periplasm]
   Genes: WP_013221343.1

85. Indole transport via proton symport, irreversible (periplasm) (INDOLEt2pp)
   H+ [cytosol] + Indole [cytosol] → H+ [periplasm] + Indole [periplasm]
   Genes: WP_013220836.1 or (WP_013220309.1 and WP_013220836.1) or (WP_013219575.1 and WP_013220309.1 and WP_013220836.1)

86. Indole transport via proton symport, reversible (periplasm) (INDOLEt2rpp)
   H+ [periplasm] + Indole [periplasm] ⇌ H+ [cytosol] + Indole [cytosol]

87. Lactose transport via proton aniport (periplasm) (LCTSt3ipp)
   Lactose [cytosol] + H+ [periplasm] → H+ [cytosol] + Lactose [periplasm]
   Genes: WP_013221343.1

88. Lactose transport via proton symport (periplasm) (LCTStpp)
   H+ [periplasm] + Lactose [periplasm] ⇌ H+ [cytosol] + Lactose [cytosol]

89. Melibiose transport in via symport (periplasm) (MELIBt2pp)
   H+ [periplasm] + Melibiose [periplasm] → H+ [cytosol] + Melibiose [cytosol]

90. Melibiose transport in via antiport (periplasm) (MELIBt3ipp)
   Melibiose [cytosol] + H+ [periplasm] → H+ [cytosol] + Melibiose [periplasm]
   Genes: WP_013221343.1